CDP-diacylglycerol biosynthesis in Candidatus Venteria ishoeyi

Class: Phospholipid metabolism. Proteins placed by automatic annotation (unreviewed entries).

Sub-pathway: CDP-diacylglycerol from sn-glycerol 3-phosphate
Step 3 of 3: phosphatidate cytidylyltransferase (EC 2.7.7.41). Genes: cdsA_2 (MBHS_01796, A0A1H6F960)
  a 1,2-diacyl-sn-glycero-3-phosphate + CTP + H(+) = a CDP-1,2-diacyl-sn-glycerol + diphosphate [RHEA:16229]
